Organism: Pseudomonas borbori. Proteins placed by automatic annotation (unreviewed entries).

Sub-pathway: (S)-tetrahydrodipicolinate from L-aspartate
Step 1 of 4: aspartate kinase (EC 2.7.2.4). Genes: SAMN05216190_10825 (A0A1I5P711)
  L-aspartate + ATP = 4-phospho-L-aspartate + ADP [RHEA:23776]
Step 2 of 4: aspartate-semialdehyde dehydrogenase (EC 1.2.1.11). Genes: asd (SAMN05216190_110136, A0A1I5QFH0)
  L-aspartate 4-semialdehyde + phosphate + NADP(+) = 4-phospho-L-aspartate + NADPH + H(+) [RHEA:24284]
Step 3 of 4: 4-hydroxy-tetrahydrodipicolinate synthase (EC 4.3.3.7). Genes: dapA (SAMN05216190_10315, A0A1I5LDI5)
  L-aspartate 4-semialdehyde + pyruvate = (2S,4S)-4-hydroxy-2,3,4,5-tetrahydrodipicolinate + H2O + H(+) [RHEA:34171]
Step 4 of 4: 4-hydroxy-tetrahydrodipicolinate reductase (EC 1.17.1.8). Genes: dapB (SAMN05216190_1199, A0A1I5T823)
  (S)-2,3,4,5-tetrahydrodipicolinate + NAD(+) + H2O = (2S,4S)-4-hydroxy-2,3,4,5-tetrahydrodipicolinate + NADH + H(+) [RHEA:35323]
  (S)-2,3,4,5-tetrahydrodipicolinate + NADP(+) + H2O = (2S,4S)-4-hydroxy-2,3,4,5-tetrahydrodipicolinate + NADPH + H(+) [RHEA:35331]

Sub-pathway: LL-2,6-diaminopimelate from (S)-tetrahydrodipicolinate (succinylase route)
Step 1 of 3: 2,3,4,5-tetrahydropyridine-2,6-dicarboxylate N-succinyltransferase (EC 2.3.1.117). Genes: dapD (SAMN05216190_11045, A0A1I5Q891)
  (S)-2,3,4,5-tetrahydrodipicolinate + succinyl-CoA + H2O = (S)-2-succinylamino-6-oxoheptanedioate + CoA [RHEA:17325]
Step 3 of 3: succinyl-diaminopimelate desuccinylase (EC 3.5.1.18). Genes: dapE (SAMN05216190_11040, A0A1I5Q8E5)
  N-succinyl-(2S,6S)-2,6-diaminopimelate + H2O = (2S,6S)-2,6-diaminopimelate + succinate [RHEA:22608]

Sub-pathway: DL-2,6-diaminopimelate from LL-2,6-diaminopimelate
Step 1 of 1: diaminopimelate epimerase (EC 5.1.1.7). Genes: dapF (SAMN05216190_10987, A0A1I5PTF0)
  (2S,6S)-2,6-diaminopimelate = meso-2,6-diaminopimelate [RHEA:15393]

Sub-pathway: L-lysine from DL-2,6-diaminopimelate
Step 1 of 1: diaminopimelate decarboxylase (EC 4.1.1.20). Genes: lysA (SAMN05216190_10988, A0A1I5PT87)
  meso-2,6-diaminopimelate + H(+) = L-lysine + CO2 [RHEA:15101]

Pathway: L-lysine biosynthesis via DAP pathway (amino-acid biosynthesis) in Pseudomonas borbori.
